Organism: Megamonas funiformis YIT 11815
Category: Metabolite Pathway / Metabolic
Propagated by homology from SMP0002093

Description:
NAD kinase is required for converting NAD to NADP in various organisms such as groups of archaea, eubacteria and eukaryotes. For example, NAD kinase has shown its important role for the growth in Salmonella enterica and the importance in E.coli. NADP can be converted back to NAD via facilitation of alkaline phosphatase with water (hydroxylation).

Compounds and other labels in the diagram:
Adenosine diphosphate; Adenosine triphosphate; Hydrogen Ion; NAD; NADH; NADP; NADPH; Phosphate; Water

Pathway: NAD Phosphorylation and Dephosphorylation (SMP0357470, PW363270)